Organism: Lactuca sativa
Source: MapMan bin assignment (PLAZA 5.0)

Genes assigned to this bin (1):
- Lsat_1_v5_gn_7_76981

MapMan bin: RNA processing > organelle machinery > pre-mRNA splicing > plastidial RNA splicing > group-II intron splicing > maturase (MatK)
Identifier: 16.11.4.1.1.1
Parent bin: RNA processing > organelle machinery > pre-mRNA splicing > plastidial RNA splicing > group-II intron splicing
